brassinosteroid biosynthesis II

Organism: Arabidopsis lyrata
Source: AlyrataCyc enzyme list, placed on PMN pathways by enzyme name (computationally predicted pathway/genome database)

Reaction steps:
1. campesterol => campest-4-en-3β-ol (EC 5.3.3.1; RXN-709)
   no enzyme is linked to this step in the database
2. campest-4-en-3β-ol + NAD+ => campest-4-en-3-one + NADH + H+ (EC 1.1.1.357; RXN-710)
   no enzyme is linked to this step in the database
3. H+ + campest-4-en-3-one + dioxygen + NADPH => (22α)-hydroxy-campest-4-en-3-one + H2O + NADP+ (EC 1.14.13; RXN-4231)
   enzyme: campest-4-en-3-one hydroxylase, encoded by AL5G30810, AL6G25110
4. H+ + campesterol + dioxygen + NADPH => (22α)-hydroxy-campesterol + H2O + NADP+ (EC 1.14.13; RXN-4225)
   enzyme: campesterol,NADPH:oxygen oxidoreductase, encoded by AL5G30810, AL6G25110
5. (22α)-hydroxy-campesterol + an oxidized electron carrier => (22α)-hydroxy-campest-4-en-3-one + a reduced two electron carrier (EC 1.1.99; RXN-4226)
   no enzyme is linked to this step in the database
6. H+ + (22α)-hydroxy-campest-4-en-3-one + NADPH => (22S,24R)-22-hydroxy-5α-ergostan-3-one + NADP+ (EC 1.3.1; RXN-4229)
   no enzyme is linked to this step in the database
   follows step 3
7. H+ + campest-4-en-3-one + NADPH => (5α)-campestan-3-one + NADP+ (EC 1.3.1; RXN-711)
   no enzyme is linked to this step in the database
   follows step 2
8. H+ + (5α)-campestan-3-one + dioxygen + NADPH => (22S,24R)-22-hydroxy-5α-ergostan-3-one + H2O + NADP+ (EC 1.14.13; RXN-4230)
   no enzyme is linked to this step in the database
9. (22S,24R)-22-hydroxy-5α-ergostan-3-one + a reduced two electron carrier => 6-deoxocathasterone + an oxidized electron carrier (EC 1.1; RXN-4228)
   no enzyme is linked to this step in the database
   follows step 6
10. (5α)-campestan-3-one + a reduced two electron carrier => campestanol + an oxidized electron carrier (EC 1.1; RXN-712)
   no enzyme is linked to this step in the database
   follows step 7
11. H+ + campestanol + dioxygen + NADPH => 6-deoxocathasterone + H2O + NADP+ (EC 1.14.13; RXN-773)
   enzyme: campestanol hydroxylase, encoded by AL5G30810, AL6G25110
12. 6-deoxocathasterone + dioxygen + a reduced two electron carrier => 6-deoxoteasterone + H2O + an oxidized electron carrier (EC 1.14.99; RXN-774)
   enzyme: 6-deoxocathasterone hydroxylase, encoded by AL6G15590
   follows step 9
13. 6-deoxoteasterone + an oxidized electron carrier => 3-dehydro-6-deoxoteasterone + a reduced two electron carrier (EC 1.1; RXN-775)
   no enzyme is linked to this step in the database
14. (22S,24R)-22-hydroxy-5α-ergostan-3-one + dioxygen + NADPH + H+ => 3-dehydro-6-deoxoteasterone + NADP+ + H2O (EC 1.14.13.112; RXN-11101)
   enzyme: (22S)-22-hydroxy-5alpha-campestan-3-one C-23 hydroxylase, encoded by AL7G14710, AL3G25780
   follows step 6
15. H+ + (22α)-hydroxy-campest-4-en-3-one + NADPH + dioxygen => (22R,23R)-22,23-dihydroxy-campest-4-en-3-one + NADP+ + H2O (EC 1.14.13; RXN-11530)
   enzyme: (22S)-22-hydroxy-campest-4-en-3-one C-23 hydroxylase, encoded by AL7G14710, AL3G25780
   follows step 5
16. H+ + (22α)-hydroxy-campesterol + NADPH + dioxygen => (22R,23R)-22,23-dihydroxycampesterol + NADP+ + H2O (EC 1.14.13; RXN-11529)
   enzyme: (22S)-22-hydroxy-campesterol C-23 hydroxylase, encoded by AL7G14710, AL3G25780
   follows step 4
17. (22R,23R)-22,23-dihydroxycampesterol + an oxidized electron carrier => (22R,23R)-22,23-dihydroxy-campest-4-en-3-one + a reduced two electron carrier (EC 1.1.99; RXN-11533)
   no enzyme is linked to this step in the database
18. (22R,23R)-22,23-dihydroxy-campest-4-en-3-one + a reduced two electron carrier => 3-dehydro-6-deoxoteasterone + an oxidized electron carrier (EC 1.1; RXN-11534)
   no enzyme is linked to this step in the database
   follows step 15
19. 3-dehydro-6-deoxoteasterone + a reduced two electron carrier => 6-deoxotyphasterol + an oxidized electron carrier (EC 1.1; RXN-776)
   no enzyme is linked to this step in the database
   follows step 14, 13
20. a reduced two electron carrier + (22S,24R)-22-hydroxy-5α-ergostan-3-one => 3-epi-6-deoxocathasterone + an oxidized electron carrier (EC 1.1.99; RXN-11532)
   no enzyme is linked to this step in the database
   follows step 6
21. H+ + 3-epi-6-deoxocathasterone + NADPH + dioxygen => 6-deoxotyphasterol + NADP+ + H2O (EC 1.14.13; RXN-11531)
   enzyme: 3-epi-6-deoxocathasterone C-23 hydroxylase, encoded by AL7G14710, AL3G25780

Genes (5): AL5G30810, AL6G25110, AL6G15590, AL7G14710, AL3G25780

Identifier: PWY-2582
Synonyms: brassinosteroid biosynthesis - C-22 oxidation branch
Pathway class: Brassinosteroid Biosynthesis
Part of: superpathway of C28 brassinosteroid biosynthesis
Linked pathways: 6-deoxotyphasterol -> brassinosteroid biosynthesis I
Evidence in the reference record: experimental
References: PMID 10377996, 12376657, 17138693

Summary (from the reference record of this pathway):
Brassinosteroids are steroidal hormones that regulate the growth and development of plants. Brassinosteroids are C27, C28 and C29 steroids depending on their C-24 alkyl substituents. More than 50 free, naturally occurring brassinosteroids have been identified in plants, of which brassinolide (BL) is the most biologically active C28, and together with its C28 congeners, is distributed widely in the plant kingdom [PMID 15012241]. The biosynthesis pathway of brassinolide was initially elucidated using cultured Catharanthus roseus cells. Extensive metabolic studies suggested parallel-branched brassinolide pathways, namely the early and late C-6 oxidation pathways [PMID 14502988]. It has been proposed that the late C-6 oxidation pathway plays a predominant role in the light, whereas the early C-6 oxidation pathway is dominant in the dark (see brassinosteroid biosynthesis I) [PMID 10982435]. Recent studies suggest that there is a crosstalk between these parallel pathways, implying that they are not totally autonomous. The operation of an early C-22 oxidation branch of the brassinosteroid biosynthetic pathway has also been demonstrated [PMID 12376657]. The existence of this alternative biosynthesis branch has been postulated from the study of the Arabidopsis thaliana sax1 and det2 mutants. This novel bypass pathway is composed of C22-hydroxylated compounds. The sax1 phenotype could be rescued by application of synthetic 22α-hydroxy-campest-4-en-3-one and 22α-hydroxy-5α-campestan-3-one. These compounds have since been detected in planta [PMID 12376657, 11489171]. This C22α-hydroxy pathway seems to be active in the dark as, under those conditions, its compounds can also phenotypically restore dwf4 and det2 [PMID 10377996]. The Arabidopsis DWF4 which encodes a CYP90B1 monooxygenase was subsequently cloned. In vitro kinetic analysis showed that the Km value for campesterol was 9 times lower than that for campestanol, and that the catalytic efficiency (Kcat/Km) for campesterol was 325 times higher than that for campestanol [PMID 16460510]. In Arabidopsis seedlings, the concentration of campesterol was found to be 58 times higher than that of campestanol. Taken together it suggests that campesterol is the major substrate of CYP90B1 and that the C-22 hydroxylation branch is the main route of brassinosteroid biosynthesis in plants (at least in Arabidopsis) [PMID 16460510]. Additional shortcuts by C-23 hydroxylation have also been detected recently [PMID 17138693].
